Organism: Dioscorea dumetorum
Source: MapMan bin assignment (PLAZA 5.0)

Genes assigned to this bin (2):
- DDU766G0012
- DDU565G0039

MapMan bin: External stimuli response > carbon dioxide > sensing and signalling > signal transducer kinase (OST1)
Identifier: 26.2.1.3
Parent bin: External stimuli response > carbon dioxide > sensing and signalling
